Glycerophospholipid metabolism in Anaerobacillus alkalidiazotrophicus

Class: Membrane lipid metabolism. Proteins placed by automatic annotation (unreviewed entries).

Member: heptaprenylglyceryl phosphate synthase (EC 2.5.1.n9). Genes: pcrB (BKP45_16105, A0A1S2M2L0)
  sn-glycerol 1-phosphate + all-trans-heptaprenyl diphosphate = 3-heptaprenyl-sn-glycero-1-phosphate + diphosphate [RHEA:33495]
